A KEGG organism pathway
Organism: Corynebacterium jeddahense (Prokaryotes > Bacteria > Actinomycetota > Corynebacterium)
Derived from the reference map by orthology, which does not show that the pathway is active here.
Only part of this genome's gene assignments is listed here.

Reaction sequence 1 (genes listed for only part of it):
1. GTP => Formamidopyrimidine nucleoside triphosphate. GTP + H2O <=> Formamidopyrimidine nucleoside triphosphate (R00428, EC 3.5.4.16). Catalysed by GTP cyclohydrolase IA: folE (CJEDD_10335).
2. Formamidopyrimidine nucleoside triphosphate => 2,5-Diaminopyrimidine nucleoside triphosphate. Formamidopyrimidine nucleoside triphosphate + H2O <=> 2,5-Diaminopyrimidine nucleoside triphosphate + Formate (R05046, EC 3.5.4.16). Catalysed by GTP cyclohydrolase IA: folE.
3. 2,5-Diaminopyrimidine nucleoside triphosphate <=> 2,5-Diamino-6-(5'-triphosphoryl-3',4'-trihydroxy-2'-oxopentyl)-amino-4-oxopyrimidine (R05048, EC 3.5.4.16). Catalysed by GTP cyclohydrolase IA: folE.
4. 2,5-Diamino-6-(5'-triphosphoryl-3',4'-trihydroxy-2'-oxopentyl)-amino-4-oxopyrimidine => 7,8-Dihydroneopterin 3'-triphosphate. 7,8-Dihydroneopterin 3'-triphosphate + H2O <=> 2,5-Diamino-6-(5'-triphosphoryl-3',4'-trihydroxy-2'-oxopentyl)-amino-4-oxopyrimidine (R04639, EC 3.5.4.16). Catalysed by GTP cyclohydrolase IA: folE.
5. 7,8-Dihydroneopterin 3'-triphosphate => Dihydroneopterin phosphate. Reaction R04638.
6. Dihydroneopterin phosphate => 7,8-Dihydroneopterin. Reaction R04621.
* Alternative to steps 5-6: 7,8-Dihydroneopterin 3'-triphosphate => 7,8-Dihydroneopterin. 7,8-Dihydroneopterin 3'-triphosphate + 3 H2O <=> 7,8-Dihydroneopterin + 3 Orthophosphate (R04620, EC 3.1.3.1). Catalysed by alkaline phosphatase D: pld1 (CJEDD_00660), pld2 (CJEDD_05855).
7. 7,8-Dihydroneopterin => 6-(Hydroxymethyl)-7,8-dihydropterin. 7,8-Dihydroneopterin <=> Glycolaldehyde + 6-(Hydroxymethyl)-7,8-dihydropterin (R03504, EC 4.1.2.25). Catalysed by 7,8-dihydroneopterin aldolase/epimerase/oxygenase: folB (CJEDD_10325).
8. 6-(Hydroxymethyl)-7,8-dihydropterin => 6-Hydroxymethyl-7,8-dihydropterin diphosphate. ATP + 6-(Hydroxymethyl)-7,8-dihydropterin <=> AMP + 6-Hydroxymethyl-7,8-dihydropterin diphosphate (R03503, EC 2.7.6.3). Catalysed by 2-amino-4-hydroxy-6-hydroxymethyldihydropteridine diphosphokinase: folK (CJEDD_10320).
9. From the product of step 7: 6-(Hydroxymethyl)-7,8-dihydropterin => Dihydropteroate. 6-(Hydroxymethyl)-7,8-dihydropterin + 4-Aminobenzoate <=> Dihydropteroate + H2O (R03066, EC 2.5.1.15). Catalysed by dihydropteroate synthase: folP2 (CJEDD_10330).
10. From the product of step 8: 6-Hydroxymethyl-7,8-dihydropterin diphosphate => Dihydropteroate. 6-Hydroxymethyl-7,8-dihydropterin diphosphate + 4-Aminobenzoate <=> Diphosphate + Dihydropteroate (R03067, EC 2.5.1.15). Catalysed by dihydropteroate synthase: folP2.
11. Dihydropteroate => Dihydrofolate. ATP + Dihydropteroate + L-Glutamate <=> ADP + Orthophosphate + Dihydrofolate (R02237, EC 6.3.2.12, 6.3.2.17). Catalysed by dihydrofolate synthase / folylpolyglutamate synthase: fgs (CJEDD_09390).
12. Dihydrofolate <=> Tetrahydrofolate. Tetrahydrofolate + NAD+ <=> Dihydrofolate + NADH + H+ (R00936, EC 1.5.1.3). Catalysed by dihydrofolate reductase: folA (CJEDD_03495). Alternatively: Tetrahydrofolate + NADP+ <=> Dihydrofolate + NADPH + H+ (R00939, EC 1.5.1.3). Catalysed by dihydrofolate reductase: folA.

Further reactions:
* GTP => 2,5-Diamino-6-(5-phospho-D-ribosylamino)pyrimidin-4(3H)-one. GTP + 4 H2O <=> Formate + 2,5-Diamino-6-(5-phospho-D-ribosylamino)pyrimidin-4(3H)-one + 2 Orthophosphate (R00425, EC 3.5.4.25). Catalysed by 3,4-dihydroxy 2-butanone 4-phosphate synthase / GTP cyclohydrolase II: ribBA (CJEDD_06890).
* Adenylated molybdopterin => Molybdoenzyme molybdenum cofactor. Adenylated molybdopterin + Molybdate <=> Molybdoenzyme molybdenum cofactor + AMP + H2O (R09735, EC 2.10.1.1). Catalysed by molybdopterin molybdotransferase: moeA (CJEDD_03680).
* 7,8-Dihydroneopterin => 7,8-Dihydroxanthopterin. 7,8-Dihydroneopterin + Oxygen <=> 7,8-Dihydroxanthopterin + Formate + Glycolaldehyde (R11037, EC 1.13.11.81). Catalysed by 7,8-dihydroneopterin aldolase/epimerase/oxygenase: folB.
* 7,8-Dihydroneopterin <=> 7,8-Dihydromonapterin (R11073, EC 5.1.99.8). Catalysed by 7,8-dihydroneopterin aldolase/epimerase/oxygenase: folB.
* Dihydrofolate <=> Folate. Dihydrofolate + NAD+ <=> Folate + NADH + H+ (R02235, EC 1.5.1.3). Catalysed by dihydrofolate reductase: folA.
* Folate => Tetrahydrofolate. Tetrahydrofolate + 2 NAD+ <=> Folate + 2 NADH + 2 H+ (R00937, EC 1.5.1.3). Catalysed by dihydrofolate reductase: folA.
* Tetrahydrofolate <=> THF-L-glutamate. ATP + Tetrahydrofolate + L-Glutamate <=> ADP + Orthophosphate + THF-L-glutamate (R00942, EC 6.3.2.17). Catalysed by dihydrofolate synthase / folylpolyglutamate synthase: fgs.
* Folate => Tetrahydrofolate. Tetrahydrofolate + 2 NADP+ <=> Folate + 2 NADPH + 2 H+ (R00940, EC 1.5.1.3). Catalysed by dihydrofolate reductase: folA.
* Dihydrofolate <=> Folate. Dihydrofolate + NADP+ <=> Folate + NADPH + H+ (R02236, EC 1.5.1.3). Catalysed by dihydrofolate reductase: folA.
* 7,8-Dihydrobiopterin => Tetrahydrobiopterin. Tetrahydrobiopterin + NADP+ <=> 7,8-Dihydrobiopterin + NADPH + H+ (R11765, EC 1.5.1.3). Catalysed by dihydrofolate reductase: folA.
* Chorismate => 4-Amino-4-deoxychorismate. Chorismate + L-Glutamine <=> 4-Amino-4-deoxychorismate + L-Glutamate (R01716, EC 2.6.1.85). Catalysed by para-aminobenzoate synthetase: pabB (CJEDD_08010).
* 4-Amino-4-deoxychorismate => 4-Aminobenzoate. 4-Amino-4-deoxychorismate <=> 4-Aminobenzoate + Pyruvate (R05553, EC 4.1.3.38). Catalysed by 4-amino-4-deoxychorismate lyase: dat (CJEDD_09990).
* THF-polyglutamate <=> THF-polyglutamate. ATP + THF-polyglutamate(n) + L-Glutamate <=> ADP + Orthophosphate + THF-polyglutamate(n+1) (R04241, EC 6.3.2.17). Catalysed by dihydrofolate synthase / folylpolyglutamate synthase: fgs.

Name of this pathway: Folate biosynthesis - Corynebacterium jeddahense
KEGG pathway cjh00790
Class: Metabolism > Metabolism of cofactors and vitamins

Modules complete in this genome:
* Tetrahydrofolate biosynthesis, GTP => THF (M00126)
